# Phenylalanine, tyrosine and tryptophan biosynthesis - Enterobacter adelaidei
KEGG pathway eax00400
Organism: Enterobacter adelaidei (Prokaryotes > Bacteria > Enterobacteria > Enterobacter)
Projected from a reference pathway through KEGG orthologs, so not all of it need apply to this organism.
Only part of this genome's gene assignments is listed here.
Class: Metabolism > Amino acid metabolism

[Shikimate pathway, phosphoenolpyruvate + erythrose-4P => chorismate (module M00022, complete in this genome)]
(1) Phosphoenolpyruvate + D-Erythrose 4-phosphate => 2-Dehydro-3-deoxy-D-arabino-heptonate 7-phosphate. Phosphoenolpyruvate + D-Erythrose 4-phosphate + H2O <=> 2-Dehydro-3-deoxy-D-arabino-heptonate 7-phosphate + Orthophosphate (R01826, EC 2.5.1.54). Catalysed by 3-deoxy-7-phosphoheptulonate synthase: aroG (AAHF05_06315), aroH (AAHF05_09320), aroF (AAHF05_17085).
(2) 2-Dehydro-3-deoxy-D-arabino-heptonate 7-phosphate => 3-Dehydroquinate. 2-Dehydro-3-deoxy-D-arabino-heptonate 7-phosphate <=> 3-Dehydroquinate + Orthophosphate (R03083, EC 4.2.3.4). Catalysed by 3-dehydroquinate synthase: aroB (AAHF05_20810).
(3) 3-Dehydroquinate <=> 3-Dehydroshikimate. 3-Dehydroquinate <=> 3-Dehydroshikimate + H2O (R03084, EC 4.2.1.10). Catalysed by 3-dehydroquinate dehydratase II: aroQ (AAHF05_20280).
(4) 3-Dehydroshikimate <=> Shikimate. Shikimate + NADP+ <=> 3-Dehydroshikimate + NADPH + H+ (R02413, EC 1.1.1.25). Catalysed by shikimate dehydrogenase: aroE (AAHF05_20410).
(5) Shikimate => Shikimate 3-phosphate. ATP + Shikimate <=> ADP + Shikimate 3-phosphate (R02412, EC 2.7.1.71). Catalysed by shikimate kinase: aroL (AAHF05_04585), aroK (AAHF05_20815).
(6) Shikimate 3-phosphate <=> 5-O-(1-Carboxyvinyl)-3-phosphoshikimate. Phosphoenolpyruvate + Shikimate 3-phosphate <=> Orthophosphate + 5-O-(1-Carboxyvinyl)-3-phosphoshikimate (R03460, EC 2.5.1.19). Catalysed by 3-phosphoshikimate 1-carboxyvinyltransferase: aroA (AAHF05_07270).
(7) 5-O-(1-Carboxyvinyl)-3-phosphoshikimate => Chorismate. 5-O-(1-Carboxyvinyl)-3-phosphoshikimate <=> Chorismate + Orthophosphate (R01714, EC 4.2.3.5). Catalysed by chorismate synthase: aroC (AAHF05_15560).

[Tryptophan biosynthesis, chorismate => tryptophan (module M00023, complete in this genome)]
(1) Chorismate => Anthranilate. Chorismate + Ammonia <=> Anthranilate + Pyruvate + H2O (R00985, EC 4.1.3.27). Catalysed by anthranilate synthase component I: AAHF05_12200; anthranilate synthase/phosphoribosyltransferase: trpD (AAHF05_12205). Alternatively: Chorismate + L-Glutamine <=> Anthranilate + Pyruvate + L-Glutamate (R00986, EC 4.1.3.27). Catalysed by anthranilate synthase component I: AAHF05_12200; anthranilate synthase/phosphoribosyltransferase: trpD.
(2) Anthranilate <=> N-(5-Phospho-D-ribosyl)anthranilate. N-(5-Phospho-D-ribosyl)anthranilate + Diphosphate <=> Anthranilate + 5-Phospho-alpha-D-ribose 1-diphosphate (R01073, EC 2.4.2.18). Catalysed by anthranilate synthase/phosphoribosyltransferase: trpD.
(3) N-(5-Phospho-D-ribosyl)anthranilate <=> 1-(2-Carboxyphenylamino)-1-deoxy-D-ribulose 5-phosphate (R03509, EC 5.3.1.24). Catalysed by indole-3-glycerol phosphate synthase / phosphoribosylanthranilate isomerase: trpCF (AAHF05_12210).
(4) 1-(2-Carboxyphenylamino)-1-deoxy-D-ribulose 5-phosphate <=> Indoleglycerol phosphate. 1-(2-Carboxyphenylamino)-1-deoxy-D-ribulose 5-phosphate <=> Indoleglycerol phosphate + CO2 + H2O (R03508, EC 4.1.1.48). Catalysed by indole-3-glycerol phosphate synthase / phosphoribosylanthranilate isomerase: trpCF.
(5) Indoleglycerol phosphate <=> L-Tryptophan. L-Serine + Indoleglycerol phosphate <=> L-Tryptophan + D-Glyceraldehyde 3-phosphate + H2O (R02722, EC 4.2.1.20). Catalysed by tryptophan synthase alpha chain: trpA (AAHF05_12220); tryptophan synthase beta chain: trpB (AAHF05_12215).

[Phenylalanine biosynthesis, chorismate => phenylpyruvate => phenylalanine (module M00024, complete in this genome)]
(1) Chorismate <=> Prephenate (R01715, EC 5.4.99.5). Catalysed by chorismate mutase / prephenate dehydratase: pheA (AAHF05_17070); chorismate mutase / prephenate dehydrogenase: tyrA (AAHF05_17080).
(2) Prephenate => Phenylpyruvate. Prephenate <=> Phenylpyruvate + H2O + CO2 (R01373, EC 4.2.1.51). Catalysed by chorismate mutase / prephenate dehydratase: pheA.
(3) Phenylpyruvate <=> L-Phenylalanine. L-Phenylalanine + 2-Oxoglutarate <=> Phenylpyruvate + L-Glutamate (R00694, EC 2.6.1.1, 2.6.1.57, 2.6.1.9). Catalysed by aspartate aminotransferase: aspC (AAHF05_07370); histidinol-phosphate aminotransferase: hisC (AAHF05_14315); aromatic-amino-acid transaminase: tyrB (AAHF05_01565).

[Tyrosine biosynthesis, chorismate => HPP => tyrosine (module M00025, complete in this genome)]
(1) Chorismate <=> Prephenate. Reaction R01715 (pheA, tyrA), as in step 1 of module M00024.
(2) Prephenate <=> 3-(4-Hydroxyphenyl)pyruvate. Prephenate + NAD+ <=> 3-(4-Hydroxyphenyl)pyruvate + CO2 + NADH + H+ (R01728, EC 1.3.1.12). Catalysed by chorismate mutase / prephenate dehydrogenase: tyrA.
(3) 3-(4-Hydroxyphenyl)pyruvate <=> L-Tyrosine. L-Tyrosine + 2-Oxoglutarate <=> 3-(4-Hydroxyphenyl)pyruvate + L-Glutamate (R00734, EC 2.6.1.1, 2.6.1.57, 2.6.1.9). Catalysed by aspartate aminotransferase: aspC; histidinol-phosphate aminotransferase: hisC; aromatic-amino-acid transaminase: tyrB.

[Further reactions]
* Prephenate => L-Arogenate. Oxaloacetate + L-Arogenate <=> L-Aspartate + Prephenate (R01731, EC 2.6.1.57). Catalysed by aromatic-amino-acid transaminase: tyrB.
* L-Arogenate => L-Phenylalanine. L-Arogenate <=> L-Phenylalanine + H2O + CO2 (R00691, EC 4.2.1.51). Catalysed by chorismate mutase / prephenate dehydratase: pheA.
* Shikimate <=> 3-Dehydroshikimate. Shikimate + PQQ <=> 3-Dehydroshikimate + PQQH2 (R02415, EC 1.1.5.8). Catalysed by quinate dehydrogenase (quinone): AAHF05_10735.
* Indoleglycerol phosphate <=> Indole. Indoleglycerol phosphate <=> Indole + D-Glyceraldehyde 3-phosphate (R02340, EC 4.2.1.20). Catalysed by tryptophan synthase alpha chain: trpA; tryptophan synthase beta chain: trpB.
* Indole => L-Tryptophan. L-Serine + Indole <=> L-Tryptophan + H2O (R00674, EC 4.2.1.20). Catalysed by tryptophan synthase alpha chain: trpA; tryptophan synthase beta chain: trpB.
* Quinate <=> 3-Dehydroquinate. Quinate + PQQ <=> PQQH2 + 3-Dehydroquinate (R01873, EC 1.1.5.8). Catalysed by quinate dehydrogenase (quinone): AAHF05_10735.

[Modules complete in this genome]
* Shikimate pathway, phosphoenolpyruvate + erythrose-4P => chorismate (M00022)
* Tryptophan biosynthesis, chorismate => tryptophan (M00023)
* Phenylalanine biosynthesis, chorismate => phenylpyruvate => phenylalanine (M00024)
* Tyrosine biosynthesis, chorismate => HPP => tyrosine (M00025)
